Peptidoglycan biosynthesis in Arcicella rosea

Class: Cell wall biogenesis. Proteins placed by automatic annotation (unreviewed entries).

Member: UDP-N-acetylmuramate dehydrogenase (EC 1.3.1.98). Genes: murB (HNP25_000602, A0A841ELP6)
  UDP-N-acetyl-alpha-D-muramate + NADP(+) = UDP-N-acetyl-3-O-(1-carboxyvinyl)-alpha-D-glucosamine + NADPH + H(+) [RHEA:12248]
Member: glutamate racemase (EC 5.1.1.3). Genes: murI (HNP25_000401, A0A841EQP8)
  L-glutamate = D-glutamate [RHEA:12813]
Member: UDP-N-acetylmuramoyl-L-alanine--D-glutamate ligase (EC 6.3.2.9). Genes: murD (HNP25_000303, A0A841EKV5)
  UDP-N-acetyl-alpha-D-muramoyl-L-alanine + D-glutamate + ATP = UDP-N-acetyl-alpha-D-muramoyl-L-alanyl-D-glutamate + ADP + phosphate + H(+) [RHEA:16429]
Member: UDP-N-acetylglucosamine 1-carboxyvinyltransferase (EC 2.5.1.7). Genes: murA (HNP25_002633, A0A841EK99)
  phosphoenolpyruvate + UDP-N-acetyl-alpha-D-glucosamine = UDP-N-acetyl-3-O-(1-carboxyvinyl)-alpha-D-glucosamine + phosphate [RHEA:18681]
Member: UDP-N-acetylmuramate--L-alanine ligase (EC 6.3.2.8). Genes: murC (HNP25_000460, A0A841ENE8)
  UDP-N-acetyl-alpha-D-muramate + L-alanine + ATP = UDP-N-acetyl-alpha-D-muramoyl-L-alanine + ADP + phosphate + H(+) [RHEA:23372]
Member: UDP-N-acetylmuramoyl-L-alanyl-D-glutamate--2,6-diaminopimelate ligase (EC 6.3.2.13). Genes: murE (HNP25_000155, A0A841EEU9)
  UDP-N-acetyl-alpha-D-muramoyl-L-alanyl-D-glutamate + meso-2,6-diaminopimelate + ATP = UDP-N-acetyl-alpha-D-muramoyl-L-alanyl-gamma-D-glutamyl-meso-2,6-diaminopimelate + ADP + phosphate + H(+) [RHEA:23676]
Member: peptidoglycan glycosyltransferase (EC 2.4.99.28). Genes: mtgA (HNP25_001052, A0A841EQ42)
  [GlcNAc-(1->4)-Mur2Ac(oyl-L-Ala-gamma-D-Glu-L-Lys-D-Ala-D-Ala)](n)-di-trans,octa-cis-undecaprenyl diphosphate + beta-D-GlcNAc-(1->4)-Mur2Ac(oyl-L-Ala-gamma-D-Glu-L-Lys-D-Ala-D-Ala)-di-trans,octa-cis-undecaprenyl diphosphate = [GlcNAc-(1->4)-Mur2Ac(oyl-L-Ala-gamma-D-Glu-L-Lys-D-Ala-D-Ala)](n+1)-di-trans,octa-cis-undecaprenyl diphosphate + di-trans,octa-cis-undecaprenyl diphosphate + H(+) [RHEA:23708]
Member: UDP-N-acetylmuramoyl-tripeptide--D-alanyl-D-alanine ligase (EC 6.3.2.10). Genes: murF (HNP25_002383, A0A841EKK2)
  D-alanyl-D-alanine + UDP-N-acetyl-alpha-D-muramoyl-L-alanyl-gamma-D-glutamyl-meso-2,6-diaminopimelate + ATP = UDP-N-acetyl-alpha-D-muramoyl-L-alanyl-gamma-D-glutamyl-meso-2,6-diaminopimeloyl-D-alanyl-D-alanine + ADP + phosphate + H(+) [RHEA:28374]
Member: phospho-N-acetylmuramoyl-pentapeptide-transferase (EC 2.7.8.13). Genes: mraY (HNP25_000156, A0A841EBR0)
  UDP-N-acetyl-alpha-D-muramoyl-L-alanyl-gamma-D-glutamyl-meso-2,6-diaminopimeloyl-D-alanyl-D-alanine + di-trans,octa-cis-undecaprenyl phosphate = di-trans,octa-cis-undecaprenyl diphospho-N-acetyl-alpha-D-muramoyl-L-alanyl-D-glutamyl-meso-2,6-diaminopimeloyl-D-alanyl-D-alanine + UMP [RHEA:28386]
Member: undecaprenyldiphospho-muramoylpentapeptide beta-N-acetylglucosaminyltransferase (EC 2.4.1.227). Genes: murG (HNP25_000301, A0A841EQF2)
  di-trans,octa-cis-undecaprenyl diphospho-N-acetyl-alpha-D-muramoyl-L-alanyl-D-glutamyl-meso-2,6-diaminopimeloyl-D-alanyl-D-alanine + UDP-N-acetyl-alpha-D-glucosamine = di-trans,octa-cis-undecaprenyl diphospho-[N-acetyl-alpha-D-glucosaminyl-(1->4)]-N-acetyl-alpha-D-muramoyl-L-alanyl-D-glutamyl-meso-2,6-diaminopimeloyl-D-alanyl-D-alanine + UDP + H(+) [RHEA:31227]
Other members. Genes: HNP25_001329 (A0A841EES9)
